phenylpropanoid biosynthesis

Organism: Trifolium pratense
Source: RedcloverCyc enzyme list, placed on PMN pathways by enzyme name (computationally predicted pathway/genome database)

Identifier: PWY-361
Synonyms: monolignol biosynthesis; monolignols biosynthesis; lignin biosynthesis
Pathway class: Lignin Biosynthesis; Secondary Cell Wall
Linked pathways: NADPH -> (S)-malate + NADP+ => pyruvate + CO2 + NADPH; sinapaldehyde -> ferulate and sinapate biosynthesis; coniferaldehyde -> monolignol glucosides biosynthesis -> ferulate and sinapate biosynthesis; 4-coumarate -> phenylpropanoid biosynthesis, initial reactions
Evidence in the reference record: experimental
References: PMID 14503002, 11960740

Summary (from the reference record of this pathway):
Lignin is a three dimensional polymer of phenylpropanoid alcohols (monolignols). Lignin is always associated with cell wall cellulose and hemicellulose, and provides mechanical rigidity to plant-supporting and plant-conducting tissues. There are three monolignols, p-coumaryl alcohol, coniferyl alcohol, and sinapyl alcohol. The relative amounts of these monolignols found in lignin show plant specificity. Gymnosperm lignins contain mainly coniferyl alcohol, angiosperm lignins contain both coniferyl alcohol and sinapyl alcohol, whereas all three types of monolignols are found within lignins of grasses. The transport of monolignols to the cell wall and their lignification to lignin is poorly understood. These events possibly involve glucosylation. Lignification is possibly catalyzed by peroxidase. In the past decade, the lignin biosynthesis pathway has been redrawn several times based on new genetic and biochemical evidences. The pathway depicted here only illustrates the major routes to lignin monomers.

Reaction steps:
1. 4-coumarate + coenzyme A + ATP => (E)-4-coumaroyl-CoA + AMP + diphosphate (EC 6.2.1.12; 4-COUMARATE--COA-LIGASE-RXN)
   enzyme: 4-coumarate--CoA ligase, encoded by TP57577_TGAC_V2_GENE11268, TP57577_TGAC_V2_GENE40758, TP57577_TGAC_V2_GENE37933, TP57577_TGAC_V2_GENE21488, TP57577_TGAC_V2_GENE37965, TP57577_TGAC_V2_GENE5424, TP57577_TGAC_V2_GENE37908, TP57577_TGAC_V2_GENE38784, TP57577_TGAC_V2_GENE29428, TP57577_TGAC_V2_GENE7687
2. L-quinate + (E)-4-coumaroyl-CoA => trans-5-O-(4-coumaroyl)-D-quinate + coenzyme A (EC 2.3.1.133; RXN-2601)
   no enzyme is linked to this step in the database
3. H+ + trans-5-O-(4-coumaroyl)-D-quinate + dioxygen + NADPH => chlorogenate + H2O + NADP+ (EC 1.14.13.36; 1.14.13.36-RXN)
   enzyme: trans-5-O-(4-coumaroyl)-D-quinate,NADPH:oxygen oxidoreductase (3-hydroxylating), encoded by TP57577_TGAC_V2_GENE35803, TP57577_TGAC_V2_GENE23151
4. chlorogenate + coenzyme A <=> (E)-caffeoyl-CoA + L-quinate (EC 2.3.1; RXN-2622)
   no enzyme is linked to this step in the database
5. shikimate + (E)-4-coumaroyl-CoA => 4-coumaroylshikimate + coenzyme A (EC 2.3.1.133; 2.3.1.133-RXN)
   enzyme: shikimate O-hydroxycinnamoyltransferase, encoded by TP57577_TGAC_V2_GENE7203, TP57577_TGAC_V2_GENE4477, TP57577_TGAC_V2_GENE18521, TP57577_TGAC_V2_GENE19855, TP57577_TGAC_V2_GENE13551, TP57577_TGAC_V2_GENE13546, TP57577_TGAC_V2_GENE7319, TP57577_TGAC_V2_GENE13554, TP57577_TGAC_V2_GENE13566, TP57577_TGAC_V2_GENE215, TP57577_TGAC_V2_GENE24199, TP57577_TGAC_V2_GENE497, TP57577_TGAC_V2_GENE5888, TP57577_TGAC_V2_GENE33139, TP57577_TGAC_V2_GENE24163, TP57577_TGAC_V2_GENE24197, TP57577_TGAC_V2_GENE3341, TP57577_TGAC_V2_GENE13869, TP57577_TGAC_V2_GENE5565, TP57577_TGAC_V2_GENE12202, TP57577_TGAC_V2_GENE24160, TP57577_TGAC_V2_GENE36465, TP57577_TGAC_V2_GENE20291, TP57577_TGAC_V2_GENE30203, TP57577_TGAC_V2_GENE12270, TP57577_TGAC_V2_GENE16294, TP57577_TGAC_V2_GENE4546
   follows step 1
6. 4-coumaroylshikimate + NADPH + dioxygen + H+ => 5-O-caffeoylshikimate + NADP+ + H2O (EC 1.14.13.36; RXN-2581)
   enzyme: p-coumaroyl ester 3'-hydroxylase, encoded by TP57577_TGAC_V2_GENE35803, TP57577_TGAC_V2_GENE23151
7. 5-O-caffeoylshikimate + coenzyme A => (E)-caffeoyl-CoA + shikimate (EC 2.3.1; RXN-2621)
   enzyme: caffeoyl-CoA:shikimate O-(hydroxycinnamoyl)transferase, encoded by TP57577_TGAC_V2_GENE24195
8. S-adenosyl-L-methionine + (E)-caffeoyl-CoA => H+ + feruloyl-CoA + S-adenosyl-L-homocysteine (EC 2.1.1.104; CAFFEOYL-COA-O-METHYLTRANSFERASE-RXN)
   enzyme: caffeoyl-CoA O-methyltransferase, encoded by TP57577_TGAC_V2_GENE13669, TP57577_TGAC_V2_GENE39943, TP57577_TGAC_V2_GENE25468, TP57577_TGAC_V2_GENE29763, TP57577_TGAC_V2_GENE12669, TP57577_TGAC_V2_GENE11425, TP57577_TGAC_V2_GENE19083, TP57577_TGAC_V2_GENE19087, TP57577_TGAC_V2_GENE16741, TP57577_TGAC_V2_GENE19079, TP57577_TGAC_V2_GENE35182
   follows step 4
9. H+ + feruloyl-CoA + NADPH => coniferaldehyde + NADP+ + coenzyme A (EC 1.2.1.44; RXN-1106)
   enzyme: Cinnamoyl-CoA reductase, encoded by TP57577_TGAC_V2_GENE19156, TP57577_TGAC_V2_GENE35383, TP57577_TGAC_V2_GENE15360, TP57577_TGAC_V2_GENE15367, TP57577_TGAC_V2_GENE7491, TP57577_TGAC_V2_GENE29706, TP57577_TGAC_V2_GENE8081, TP57577_TGAC_V2_GENE32897, TP57577_TGAC_V2_GENE38708, TP57577_TGAC_V2_GENE18926, TP57577_TGAC_V2_GENE38804, TP57577_TGAC_V2_GENE19176, TP57577_TGAC_V2_GENE22868, TP57577_TGAC_V2_GENE38583
   enzyme: cinnamoyl-CoA reductase, encoded by TP57577_TGAC_V2_GENE29722, TP57577_TGAC_V2_GENE29725, TP57577_TGAC_V2_GENE29728
10. H+ + coniferaldehyde + NADPH + dioxygen => 5-hydroxy-coniferaldehyde + NADP+ + H2O (EC 1.14.13; RXN-1142)
   enzyme: coniferyl aldehyde 5-hydroxylase, encoded by TP57577_TGAC_V2_GENE26956, TP57577_TGAC_V2_GENE2370, TP57577_TGAC_V2_GENE40612, TP57577_TGAC_V2_GENE33354, TP57577_TGAC_V2_GENE7089, TP57577_TGAC_V2_GENE33356, TP57577_TGAC_V2_GENE16234
11. S-adenosyl-L-methionine + 5-hydroxy-coniferaldehyde => H+ + S-adenosyl-L-homocysteine + sinapaldehyde (EC 2.1.1.68; RXN-1143)
   no enzyme is linked to this step in the database
12. sinapaldehyde + NADPH + H+ => sinapyl alcohol + NADP+ (EC 1.1.1.195; RXN-1125)
   enzyme: Cinnamyl-alcohol dehydrogenase, encoded by TP57577_TGAC_V2_GENE5160, TP57577_TGAC_V2_GENE11049, TP57577_TGAC_V2_GENE22272, TP57577_TGAC_V2_GENE10975, TP57577_TGAC_V2_GENE10048, TP57577_TGAC_V2_GENE13251, TP57577_TGAC_V2_GENE24813, TP57577_TGAC_V2_GENE28809, TP57577_TGAC_V2_GENE28813, TP57577_TGAC_V2_GENE28815, TP57577_TGAC_V2_GENE28816, TP57577_TGAC_V2_GENE28818, TP57577_TGAC_V2_GENE28820, TP57577_TGAC_V2_GENE28822, TP57577_TGAC_V2_GENE16704, TP57577_TGAC_V2_GENE16976, TP57577_TGAC_V2_GENE2187, TP57577_TGAC_V2_GENE3743, TP57577_TGAC_V2_GENE30549, TP57577_TGAC_V2_GENE5001, TP57577_TGAC_V2_GENE26420, TP57577_TGAC_V2_GENE24776, TP57577_TGAC_V2_GENE25538, TP57577_TGAC_V2_GENE1360, TP57577_TGAC_V2_GENE30365, TP57577_TGAC_V2_GENE30379, TP57577_TGAC_V2_GENE27178, TP57577_TGAC_V2_GENE27180, TP57577_TGAC_V2_GENE27181
13. coniferaldehyde + NADPH + H+ => coniferyl alcohol + NADP+ (EC 1.1.1.195, 1.1.1.194; RXN-2602)
   enzyme: Cinnamyl-alcohol dehydrogenase, encoded by TP57577_TGAC_V2_GENE5160, TP57577_TGAC_V2_GENE11049, TP57577_TGAC_V2_GENE22272, TP57577_TGAC_V2_GENE10975, TP57577_TGAC_V2_GENE10048, TP57577_TGAC_V2_GENE13251, TP57577_TGAC_V2_GENE24813, TP57577_TGAC_V2_GENE28809, TP57577_TGAC_V2_GENE28813, TP57577_TGAC_V2_GENE28815, TP57577_TGAC_V2_GENE28816, TP57577_TGAC_V2_GENE28818, TP57577_TGAC_V2_GENE28820, TP57577_TGAC_V2_GENE28822, TP57577_TGAC_V2_GENE16704, TP57577_TGAC_V2_GENE16976, TP57577_TGAC_V2_GENE2187, TP57577_TGAC_V2_GENE3743, TP57577_TGAC_V2_GENE30549, TP57577_TGAC_V2_GENE5001, TP57577_TGAC_V2_GENE26420, TP57577_TGAC_V2_GENE24776, TP57577_TGAC_V2_GENE25538, TP57577_TGAC_V2_GENE1360, TP57577_TGAC_V2_GENE30365, TP57577_TGAC_V2_GENE30379, TP57577_TGAC_V2_GENE27178, TP57577_TGAC_V2_GENE27180, TP57577_TGAC_V2_GENE27181
   follows step 9
14. (E)-4-coumaroyl-CoA + NADPH + H+ => 4-coumaraldehyde + NADP+ + coenzyme A (EC 1.2.1.44; RXN-1101)
   enzyme: coumaroyl coenzyme A reductase, encoded by TP57577_TGAC_V2_GENE172
   follows step 1
15. 4-coumaraldehyde + NADPH + H+ => 4-coumaryl alcohol + NADP+ (EC 1.1.1.195; RXN-1102)
   enzyme: Cinnamyl-alcohol dehydrogenase, encoded by TP57577_TGAC_V2_GENE5160, TP57577_TGAC_V2_GENE11049, TP57577_TGAC_V2_GENE22272, TP57577_TGAC_V2_GENE10975, TP57577_TGAC_V2_GENE10048, TP57577_TGAC_V2_GENE13251, TP57577_TGAC_V2_GENE24813, TP57577_TGAC_V2_GENE28809, TP57577_TGAC_V2_GENE28813, TP57577_TGAC_V2_GENE28815, TP57577_TGAC_V2_GENE28816, TP57577_TGAC_V2_GENE28818, TP57577_TGAC_V2_GENE28820, TP57577_TGAC_V2_GENE28822, TP57577_TGAC_V2_GENE16704, TP57577_TGAC_V2_GENE16976, TP57577_TGAC_V2_GENE2187, TP57577_TGAC_V2_GENE3743, TP57577_TGAC_V2_GENE30549, TP57577_TGAC_V2_GENE5001, TP57577_TGAC_V2_GENE26420, TP57577_TGAC_V2_GENE24776, TP57577_TGAC_V2_GENE25538, TP57577_TGAC_V2_GENE1360, TP57577_TGAC_V2_GENE30365, TP57577_TGAC_V2_GENE30379, TP57577_TGAC_V2_GENE27178, TP57577_TGAC_V2_GENE27180, TP57577_TGAC_V2_GENE27181

Genes (105): TP57577_TGAC_V2_GENE11268, TP57577_TGAC_V2_GENE40758, TP57577_TGAC_V2_GENE37933, TP57577_TGAC_V2_GENE21488, TP57577_TGAC_V2_GENE37965, TP57577_TGAC_V2_GENE5424, TP57577_TGAC_V2_GENE37908, TP57577_TGAC_V2_GENE38784, TP57577_TGAC_V2_GENE29428, TP57577_TGAC_V2_GENE7687, TP57577_TGAC_V2_GENE35803, TP57577_TGAC_V2_GENE23151, TP57577_TGAC_V2_GENE7203, TP57577_TGAC_V2_GENE4477, TP57577_TGAC_V2_GENE18521, TP57577_TGAC_V2_GENE19855, TP57577_TGAC_V2_GENE13551, TP57577_TGAC_V2_GENE13546, TP57577_TGAC_V2_GENE7319, TP57577_TGAC_V2_GENE13554, TP57577_TGAC_V2_GENE13566, TP57577_TGAC_V2_GENE215, TP57577_TGAC_V2_GENE24199, TP57577_TGAC_V2_GENE497, TP57577_TGAC_V2_GENE5888, TP57577_TGAC_V2_GENE33139, TP57577_TGAC_V2_GENE24163, TP57577_TGAC_V2_GENE24197, TP57577_TGAC_V2_GENE3341, TP57577_TGAC_V2_GENE13869, TP57577_TGAC_V2_GENE5565, TP57577_TGAC_V2_GENE12202, TP57577_TGAC_V2_GENE24160, TP57577_TGAC_V2_GENE36465, TP57577_TGAC_V2_GENE20291, TP57577_TGAC_V2_GENE30203, TP57577_TGAC_V2_GENE12270, TP57577_TGAC_V2_GENE16294, TP57577_TGAC_V2_GENE4546, TP57577_TGAC_V2_GENE24195, TP57577_TGAC_V2_GENE13669, TP57577_TGAC_V2_GENE39943, TP57577_TGAC_V2_GENE25468, TP57577_TGAC_V2_GENE29763, TP57577_TGAC_V2_GENE12669, TP57577_TGAC_V2_GENE11425, TP57577_TGAC_V2_GENE19083, TP57577_TGAC_V2_GENE19087, TP57577_TGAC_V2_GENE16741, TP57577_TGAC_V2_GENE19079, TP57577_TGAC_V2_GENE35182, TP57577_TGAC_V2_GENE19156, TP57577_TGAC_V2_GENE35383, TP57577_TGAC_V2_GENE15360, TP57577_TGAC_V2_GENE15367, TP57577_TGAC_V2_GENE7491, TP57577_TGAC_V2_GENE29706, TP57577_TGAC_V2_GENE29722, TP57577_TGAC_V2_GENE29725, TP57577_TGAC_V2_GENE29728, TP57577_TGAC_V2_GENE8081, TP57577_TGAC_V2_GENE32897, TP57577_TGAC_V2_GENE38708, TP57577_TGAC_V2_GENE18926, TP57577_TGAC_V2_GENE38804, TP57577_TGAC_V2_GENE19176, TP57577_TGAC_V2_GENE22868, TP57577_TGAC_V2_GENE38583, TP57577_TGAC_V2_GENE26956, TP57577_TGAC_V2_GENE2370, TP57577_TGAC_V2_GENE40612, TP57577_TGAC_V2_GENE33354, TP57577_TGAC_V2_GENE7089, TP57577_TGAC_V2_GENE33356, TP57577_TGAC_V2_GENE16234, TP57577_TGAC_V2_GENE5160, TP57577_TGAC_V2_GENE11049, TP57577_TGAC_V2_GENE22272, TP57577_TGAC_V2_GENE10975, TP57577_TGAC_V2_GENE10048, TP57577_TGAC_V2_GENE13251, TP57577_TGAC_V2_GENE24813, TP57577_TGAC_V2_GENE28809, TP57577_TGAC_V2_GENE28813, TP57577_TGAC_V2_GENE28815, TP57577_TGAC_V2_GENE28816, TP57577_TGAC_V2_GENE28818, TP57577_TGAC_V2_GENE28820, TP57577_TGAC_V2_GENE28822, TP57577_TGAC_V2_GENE16704, TP57577_TGAC_V2_GENE16976, TP57577_TGAC_V2_GENE2187, TP57577_TGAC_V2_GENE3743, TP57577_TGAC_V2_GENE30549, TP57577_TGAC_V2_GENE5001, TP57577_TGAC_V2_GENE26420, TP57577_TGAC_V2_GENE24776, TP57577_TGAC_V2_GENE25538, TP57577_TGAC_V2_GENE1360, TP57577_TGAC_V2_GENE30365, TP57577_TGAC_V2_GENE30379, TP57577_TGAC_V2_GENE27178, TP57577_TGAC_V2_GENE27180, TP57577_TGAC_V2_GENE27181, TP57577_TGAC_V2_GENE172
